Organism: Ruminobacter amylophilus. Proteins placed by automatic annotation (unreviewed entries).

Member: lipid IVA 3-deoxy-D-manno-octulosonic acid transferase (EC 2.4.99.12). Genes: SAMN02910344_01457 (A0A662ZIT3)
  lipid IVA (E. coli) + CMP-3-deoxy-beta-D-manno-octulosonate = alpha-Kdo-(2->6)-lipid IVA (E. coli) + CMP + H(+) [RHEA:28066]
Member: 3-deoxy-D-manno-octulosonic acid kinase (EC 2.7.1.166). Genes: kdkA (SAMN02910344_01456, A0A662ZHV8)
  an alpha-Kdo-(2->6)-lipid IVA + ATP = a 4-O-phospho-alpha-Kdo-(2->6)-lipid IVA + ADP + H(+) [RHEA:74271]

Pathway: LPS core biosynthesis (bacterial outer membrane biogenesis) in Ruminobacter amylophilus.
